EMBL GEMs Alteromonas macleodii ATCC 27126: Murein Recycling
Organism: Alteromonas macleodii ATCC 27126
25 reactions and 16 genes.
The model file names no subsystems; reactions are grouped by the subsystem or pathway that their identifiers have in BiGG, VMH, KEGG or MetaCyc, so a group may be only a fragment of its pathway.

- H2O + Three disacharide linked murein units (tetrapeptide crosslinked tetrapeptide (A2pm->D-ala) & tetrapeptide corsslinked tetrapeptide (A2pm->D-ala)) (middle of chain) -> Three disacharide linked murein units (tetrapeptide crosslinked tetrapeptide (A2pm->D-ala), one uncrosslinked tetrapaptide) (middle of chain) in the periplasm. Murein D,D-endopeptidase (murein4px4px4p) (periplasm), no gene assigned.
- Three disacharide linked murein units (tetrapeptide crosslinked tetrapeptide (A2pm->D-ala), one uncrosslinked tetrapaptide) (middle of chain) -> N-Acetyl-D-glucosamine(anhydrous)N-Acetylmuramyl-tetrapeptide + Two disacharide linked murein units, tetrapeptide corsslinked tetrapeptide (A2pm->D-ala) (middle of chain) in the periplasm. Murein lytic transglycosylase (murein4px4p4p) (periplasm), encoded by VYL93_RS10740 or VYL93_RS09960 or WP_014948574.1.
- N-Acetyl-D-glucosamine(anhydrous)N-Acetylmuramyl-tetrapeptide + H2O -> L-alanine-D-glutamate-meso-2,6-diaminoheptanedioate-D-alanine + N-Acetyl-D-glucosamine(anhydrous)N-Acetylmuramic acid in the periplasm. N-Acetyl-D-glucosamine(anhydrous)N-Acetylmuramyl-tetrapeptide amidase (periplasm), encoded by VYL93_RS14270.
- N-Acetyl-D-glucosamine(anhydrous)N-Acetylmuramic acid [periplasm] + H+ [periplasm] -> N-Acetyl-D-glucosamine(anhydrous)N-Acetylmuramic acid [cytosol] + H+ [cytosol]. GlcNAc-anhMurNAc transport in via proton symport (periplasm), encoded by VYL93_RS09745.
- N-Acetyl-D-glucosamine(anhydrous)N-Acetylmuramic acid + H2O -> N-Acetyl-D-glucosamine + 1,6-anhydrous-N-Acetylmuramate in the cytosol. N-Acetyl-D-glucosamine(anhydrous)N-Acetylmuramyl beta -1,4-N-acetylglucosaminidase, encoded by nagZ.
- N-Acetyl-D-glucosamine + ATP -> N-Acetyl-D-glucosamine 6-phosphate + ADP + H+ in the cytosol. N-acetylglucosamine kinase (EC 2.7.1.59), no gene assigned.
- 1,6-anhydrous-N-Acetylmuramate + ATP + H2O -> N-acetylmuramate 6-phosphate + ADP + H+ in the cytosol. 1,6-anhydrous-N-Acetylmuramate kinase, encoded by VYL93_RS17170.
- N-Acetyl-D-glucosamine(anhydrous)N-Acetylmuramyl-tetrapeptide [periplasm] + H+ [periplasm] -> N-Acetyl-D-glucosamine(anhydrous)N-Acetylmuramyl-tetrapeptide [cytosol] + H+ [cytosol]. GlcNAc-anhMurNAc tetrapeptide transport in via proton symport (periplasm), encoded by VYL93_RS09745.
- N-Acetyl-D-glucosamine(anhydrous)N-Acetylmuramyl-tetrapeptide + H2O -> L-alanine-D-glutamate-meso-2,6-diaminoheptanedioate-D-alanine + N-Acetyl-D-glucosamine(anhydrous)N-Acetylmuramic acid in the cytosol. N-Acetyl-D-glucosamine(anhydrous)N-Acetylmuramyl-tetrapeptide amidase, encoded by ampD.
- L-alanine-D-glutamate-meso-2,6-diaminoheptanedioate-D-alanine + ATP + UDP-N-acetylmuramate -> ADP + H+ + Phosphate + UDP-N-acetylmuramoyl-L-alanyl-D-gamma-glutamyl-meso-2,6-diaminopimelate-D-alanine in the cytosol. UDP-N-acetylmuramate:L-alanyl-gamma-D-glutamyl-meso-diaminopimelate-D-alanine ligase, encoded by mpl.
- H2O + UDP-N-acetylmuramoyl-L-alanyl-D-gamma-glutamyl-meso-2,6-diaminopimelate-D-alanine -> D-Alanine + UDP-N-acetylmuramoyl-L-alanyl-D-gamma-glutamyl-meso-2,6-diaminopimelate in the cytosol. UDP-N-acetylmuramoyl-L-alanyl-D-gamma-glutamyl-meso-2,6-diaminopimelate-D-alanine L,D-carboxypeptidase, no gene assigned.
- N-Acetyl-D-glucosamine(anhydrous)N-Acetylmuramyl-tetrapeptide + H2O -> N-Acetyl-D-glucosamine + 1,6-anhydrous-N-Acetylmuramyl-tetrapeptide in the cytosol. N-Acetyl-D-glucosamine(anhydrous)N-Acetylmuramyl-tetrapeptide beta -1,4-N-acetylglucosaminidase, encoded by nagZ.
- 1,6-anhydrous-N-Acetylmuramyl-tetrapeptide + H2O -> L-alanine-D-glutamate-meso-2,6-diaminoheptanedioate-D-alanine + 1,6-anhydrous-N-Acetylmuramate in the cytosol. Anhydrous-N-Acetylmuramyl-tetrapeptide amidase, encoded by ampD.
- H2O + Two disacharide linked murein units, tetrapeptide corsslinked tetrapeptide (A2pm->D-ala) (middle of chain) -> Two linked disacharide tetrapeptide murein units (uncrosslinked, middle of chain) in the periplasm. Murein D,D-endopeptidase (murein4px4p) (periplasm), no gene assigned.
- Two linked disacharide tetrapeptide murein units (uncrosslinked, middle of chain) -> 2 N-Acetyl-D-glucosamine(anhydrous)N-Acetylmuramyl-tetrapeptide in the periplasm. Murein lytic transglycosylase (murein4p4p) (periplasm), encoded by VYL93_RS10740 or VYL93_RS09960 or WP_014948574.1.
- H2O + Two disacharide linked murein units, pentapeptide corsslinked tripeptide (A2pm->A2pm) (middle of chain) -> Two linked disacharide pentapeptide and tripeptide murein units (uncrosslinked, middle of chain) in the periplasm. Murein L,D-endopeptidase (murein5px3p) (periplasm), encoded by VYL93_RS10360 or sppA or VYL93_RS02875 or bepA or VYL93_RS00130 or VYL93_RS17870 or VYL93_RS00445.
- Two linked disacharide tetrapeptide and tripeptide murein units (uncrosslinked, middle of chain) -> N-Acetyl-D-glucosamine(anhydrous)N-Acetylmuramyl-tripeptide + N-Acetyl-D-glucosamine(anhydrous)N-Acetylmuramyl-tetrapeptide in the periplasm. Murein lytic transglycosylase (murein4p3p) (periplasm), encoded by VYL93_RS10740 or VYL93_RS09960 or WP_014948574.1.
- N-Acetyl-D-glucosamine(anhydrous)N-Acetylmuramyl-tripeptide + H2O -> L-alanine-D-glutamate-meso-2,6-diaminoheptanedioate + N-Acetyl-D-glucosamine(anhydrous)N-Acetylmuramic acid in the periplasm. N-Acetyl-D-glucosamine(anhydrous)N-Acetylmuramyl-tripeptide amidase (periplasm), encoded by VYL93_RS14270.
- ATP [cytosol] + H2O [cytosol] + L-alanine-D-glutamate-meso-2,6-diaminoheptanedioate [periplasm] -> L-alanine-D-glutamate-meso-2,6-diaminoheptanedioate [cytosol] + ADP [cytosol] + H+ [cytosol] + Phosphate [cytosol]. Tripeptide (LalaDgluMdap) transport via ABC system (periplasm), no gene assigned.
- L-alanine-D-glutamate-meso-2,6-diaminoheptanedioate + ATP + UDP-N-acetylmuramate -> ADP + H+ + Phosphate + UDP-N-acetylmuramoyl-L-alanyl-D-gamma-glutamyl-meso-2,6-diaminopimelate in the cytosol. UDP-N-acetylmuramate:L-alanyl-gamma-D-glutamyl-meso-diaminopimelate ligase, encoded by mpl.
- N-Acetyl-D-glucosamine(anhydrous)N-Acetylmuramyl-tripeptide [periplasm] + H+ [periplasm] -> N-Acetyl-D-glucosamine(anhydrous)N-Acetylmuramyl-tripeptide [cytosol] + H+ [cytosol]. GlcNAc-anhMurNAc tripeptide transport in via proton symport (periplasm), encoded by VYL93_RS09745.
- N-Acetyl-D-glucosamine(anhydrous)N-Acetylmuramyl-tripeptide + H2O -> L-alanine-D-glutamate-meso-2,6-diaminoheptanedioate + N-Acetyl-D-glucosamine(anhydrous)N-Acetylmuramic acid in the cytosol. N-Acetyl-D-glucosamine(anhydrous)N-Acetylmuramyl-tripeptide amidase, encoded by ampD.
- N-Acetyl-D-glucosamine(anhydrous)N-Acetylmuramyl-tripeptide + H2O -> N-Acetyl-D-glucosamine + 1,6-anhydrous-N-Acetylmuramyl-tripeptide in the cytosol. N-Acetyl-D-glucosamine(anhydrous)N-Acetylmuramyl-tripeptide beta -1,4-N-acetylglucosaminidase, encoded by nagZ.
- 1,6-anhydrous-N-Acetylmuramyl-tripeptide + H2O -> L-alanine-D-glutamate-meso-2,6-diaminoheptanedioate + 1,6-anhydrous-N-Acetylmuramate in the cytosol. Anhydrous-N-Acetylmuramyl-tripeptide amidase, encoded by ampD.
- Two linked disacharide tripeptide murein units (uncrosslinked, middle of chain) -> 2 N-Acetyl-D-glucosamine(anhydrous)N-Acetylmuramyl-tripeptide in the periplasm. Murein lytic transglycosylase (murein3p3p) (periplasm), encoded by VYL93_RS10740 or VYL93_RS09960 or WP_014948574.1.